Glutathione biosynthesis in Kluyveromyces lactis NRRL Y-1140

Class: Sulfur metabolism. Proteins placed by automatic annotation (unreviewed entries).

Sub-pathway: glutathione from L-cysteine and L-glutamate
Step 1 of 2: glutamate--cysteine ligase (EC 6.3.2.2). Genes: KLLA0_F14058g (Q6CK28)
  L-cysteine + L-glutamate + ATP = gamma-L-glutamyl-L-cysteine + ADP + phosphate + H(+) [RHEA:13285]
Step 2 of 2: glutathione synthase (EC 6.3.2.3). Genes: KLLA0_F07557g (Q6CKW7)
  gamma-L-glutamyl-L-cysteine + glycine + ATP = glutathione + ADP + phosphate + H(+) [RHEA:13557]
